Pyridoxine 5'-phosphate biosynthesis in Phocaeicola vulgatus CL09T03C04

Class: Cofactor biosynthesis. Proteins placed by automatic annotation (unreviewed entries).

Sub-pathway: pyridoxine 5'-phosphate from D-erythrose 4-phosphate
Step 2 of 5: 4-phosphoerythronate dehydrogenase (EC 1.1.1.290). Genes: pdxB (HMPREF1058_01774, I9UBF7)
  4-phospho-D-erythronate + NAD(+) = (R)-3-hydroxy-2-oxo-4-phosphooxybutanoate + NADH + H(+) [RHEA:18829]
Step 3 of 5: phosphoserine transaminase (EC 2.6.1.52). Genes: serC (HMPREF1058_03157, I9TZS2)
  O-phospho-L-serine + 2-oxoglutarate = 3-phosphooxypyruvate + L-glutamate [RHEA:14329]
  4-(phosphooxy)-L-threonine + 2-oxoglutarate = (R)-3-hydroxy-2-oxo-4-phosphooxybutanoate + L-glutamate [RHEA:16573]
Step 5 of 5: pyridoxine 5'-phosphate synthase (EC 2.6.99.2). Genes: pdxJ (HMPREF1058_02290, I9U6X0)
  3-amino-2-oxopropyl phosphate + 1-deoxy-D-xylulose 5-phosphate = pyridoxine 5'-phosphate + phosphate + 2 H2O + H(+) [RHEA:15265]
